RNA processing > pre-mRNA splicing > U6-associated LSm accessory ribonucleoprotein complex > component LSm4
Eucalyptus grandis, MapMan bin assignment (PLAZA 5.0)

Identifier: 16.2.3.4
Parent bin: RNA processing > pre-mRNA splicing > U6-associated LSm accessory ribonucleoprotein complex

Genes assigned to this bin (1):
- LOC104426751 (probable U6 snRNA-associated Sm-like protein LSm4)
